Menaquinone biosynthesis in Chryseobacterium geocarposphaerae

Class: Quinol/quinone metabolism. Proteins placed by automatic annotation (unreviewed entries).

Sub-pathway: menaquinol from 1,4-dihydroxy-2-naphthoate
Step 1 of 2: 1,4-dihydroxy-2-naphthoate polyprenyltransferase (EC 2.5.1.74). Genes: menA (CLV73_1002, A0A2M9C883)
  an all-trans-polyprenyl diphosphate + 1,4-dihydroxy-2-naphthoate + H(+) = a 2-demethylmenaquinol + CO2 + diphosphate [RHEA:26478]
Step 2 of 2: demethylmenaquinone methyltransferase (EC 2.1.1.163). Genes: menG (CLV73_0198, A0A2M9C5V8)
  a 2-demethylmenaquinol + S-adenosyl-L-methionine = a menaquinol + S-adenosyl-L-homocysteine + H(+) [RHEA:42640]

Not placed at a step:
Member: 2-succinyl-5-enolpyruvyl-6-hydroxy-3-cyclohexene-1-carboxylic-acid synthase (EC 2.2.1.9). Genes: menD (CLV73_3026, A0A2M9C2K0)
  isochorismate + 2-oxoglutarate + H(+) = 5-enolpyruvoyl-6-hydroxy-2-succinyl-cyclohex-3-ene-1-carboxylate + CO2 [RHEA:25593]
Member: 1,4-dihydroxy-2-naphthoyl-CoA synthase (EC 4.1.3.36). Genes: menB (CLV73_1005, A0A2M9C863)
  2-succinylbenzoyl-CoA + H(+) = 1,4-dihydroxy-2-naphthoyl-CoA + H2O [RHEA:26562]
